Glycolysis in [Collinsella] massiliensis

Class: Carbohydrate degradation. Proteins placed by automatic annotation (unreviewed entries).

Sub-pathway: D-glyceraldehyde 3-phosphate and glycerone phosphate from D-glucose
Step 2 of 4: glucose-6-phosphate isomerase (EC 5.3.1.9). Genes: pgi (B5G02_05615, A0A1Y3XT73)
  alpha-D-glucose 6-phosphate = beta-D-fructose 6-phosphate [RHEA:11816]

Sub-pathway: D-glyceraldehyde 3-phosphate from glycerone phosphate
Step 1 of 1: triose-phosphate isomerase (EC 5.3.1.1). Genes: tpiA (B5G02_06325, A0A1Y3XSL1)
  D-glyceraldehyde 3-phosphate = dihydroxyacetone phosphate [RHEA:18585]

Sub-pathway: pyruvate from D-glyceraldehyde 3-phosphate
Step 2 of 5: phosphoglycerate kinase (EC 2.7.2.3). Genes: pgk (B5G02_06330, A0A1Y3XSP6)
  (2R)-3-phosphoglycerate + ATP = (2R)-3-phospho-glyceroyl phosphate + ADP [RHEA:14801]
Step 3 of 5: phosphoglycerate mutase (2,3-diphosphoglycerate-dependent) (EC 5.4.2.11); phosphoglycerate mutase (2,3-diphosphoglycerate-independent) (EC 5.4.2.12). Genes: gpmI (B5G02_06320, A0A1Y3XTR1)
  (2R)-2-phosphoglycerate = (2R)-3-phosphoglycerate [RHEA:15901]
Step 4 of 5: phosphopyruvate hydratase (EC 4.2.1.11). Genes: eno (B5G02_08835, A0A1Y3XRW7)
  (2R)-2-phosphoglycerate = phosphoenolpyruvate + H2O [RHEA:10164]
Step 5 of 5: pyruvate kinase (EC 2.7.1.40). Genes: B5G02_08020 (A0A1Y3XN73), B5G02_00435 (A0A1Y3XWG2)
  pyruvate + ATP = phosphoenolpyruvate + ADP + H(+) [RHEA:18157]

Not placed at a step:
Other members. Genes: B5G02_04950 (A0A1Y3XT23)
